# Protein modification > phosphorylation > CAMK protein kinase superfamily > SNF1-related protein kinase (SnRK2)

Organism: Marchantia polymorpha
Source: MapMan bin assignment (MapMan store resource 538)

Genes assigned to this bin (2):
- mapoly0011s0096
- mapoly0061s0075

Identifier: 18.4.5.2
Parent bin: Protein modification > phosphorylation > CAMK protein kinase superfamily
